A KEGG organism pathway
Organism: Corynebacterium auriscanis (Prokaryotes > Bacteria > Actinomycetota > Corynebacterium)
Projected from a reference pathway through KEGG orthologs, so not all of it need apply to this organism.
Only part of this genome's gene assignments is listed here.

## Reaction sequence 1
1. D-Fructose 6-phosphate => D-Glucosamine 6-phosphate. L-Glutamine + D-Fructose 6-phosphate <=> L-Glutamate + D-Glucosamine 6-phosphate (R00768, EC 2.6.1.16). Catalysed by glutamine---fructose-6-phosphate transaminase (isomerizing): glmS (CAURIC_09495).
2. D-Glucosamine 6-phosphate <=> alpha-D-Glucosamine 1-phosphate. alpha-D-Glucosamine 1-phosphate <=> D-Glucosamine 6-phosphate (R02060, EC 5.4.2.10). Catalysed by phosphoglucosamine mutase: glmM (CAURIC_09520).
3. alpha-D-Glucosamine 1-phosphate => N-Acetyl-alpha-D-glucosamine 1-phosphate. Acetyl-CoA + alpha-D-Glucosamine 1-phosphate <=> CoA + N-Acetyl-alpha-D-glucosamine 1-phosphate (R05332, EC 2.3.1.157). Catalysed by bifunctional UDP-N-acetylglucosamine pyrophosphorylase / glucosamine-1-phosphate N-acetyltransferase: glmU (CAURIC_08300).
4. N-Acetyl-alpha-D-glucosamine 1-phosphate => UDP-N-acetyl-alpha-D-glucosamine. UTP + N-Acetyl-alpha-D-glucosamine 1-phosphate <=> Diphosphate + UDP-N-acetyl-alpha-D-glucosamine (R00416, EC 2.7.7.23). Catalysed by bifunctional UDP-N-acetylglucosamine pyrophosphorylase / glucosamine-1-phosphate N-acetyltransferase: glmU.
5. UDP-N-acetyl-alpha-D-glucosamine => UDP-N-acetyl-3-(1-carboxyvinyl)-D-glucosamine. Phosphoenolpyruvate + UDP-N-acetyl-alpha-D-glucosamine <=> UDP-N-acetyl-3-(1-carboxyvinyl)-D-glucosamine + Orthophosphate (R00660, EC 2.5.1.7). Catalysed by UDP-N-acetylglucosamine 1-carboxyvinyltransferase: murA (CAURIC_02505).
6. UDP-N-acetyl-3-(1-carboxyvinyl)-D-glucosamine => UDP-N-acetylmuramate. UDP-N-acetylmuramate + NAD+ <=> UDP-N-acetyl-3-(1-carboxyvinyl)-D-glucosamine + NADH + H+ (R03191, EC 1.3.1.98). Catalysed by UDP-N-acetylmuramate dehydrogenase: murB (CAURIC_10285). Alternatively: UDP-N-acetylmuramate + NADP+ <=> UDP-N-acetyl-3-(1-carboxyvinyl)-D-glucosamine + NADPH + H+ (R03192, EC 1.3.1.98). Catalysed by UDP-N-acetylmuramate dehydrogenase: murB.

## Reaction sequence 2
1. alpha-D-Glucose => alpha-D-Glucose 6-phosphate. ATP + alpha-D-Glucose <=> ADP + alpha-D-Glucose 6-phosphate (R01786, EC 2.7.1.2). Catalysed by glucokinase: glkA (CAURIC_04035). Alternatively: Polyphosphate + alpha-D-Glucose <=> Polyphosphate + alpha-D-Glucose 6-phosphate (R02189, EC 2.7.1.63). Catalysed by polyphosphate glucokinase: ppgK (CAURIC_05970).
2. alpha-D-Glucose 6-phosphate <=> D-Glucose 1-phosphate. D-Glucose 1-phosphate <=> alpha-D-Glucose 6-phosphate (R00959, EC 5.4.2.2). Catalysed by phosphoglucomutase: pgm (CAURIC_02840).
3. D-Glucose 1-phosphate <=> UDP-glucose. UTP + D-Glucose 1-phosphate <=> Diphosphate + UDP-glucose (R00289, EC 2.7.7.9). Catalysed by UTP--glucose-1-phosphate uridylyltransferase: gtaB (CAURIC_08495).

## Reaction sequence 3
1. D-Fructose 6-phosphate <=> D-Mannose 6-phosphate. D-Mannose 6-phosphate <=> D-Fructose 6-phosphate (R00772, EC 5.3.1.8). Catalysed by mannose-6-phosphate isomerase: manA (CAURIC_08930).
2. D-Mannose 6-phosphate <=> D-Mannose 1-phosphate (R01818, EC 5.4.2.8). Catalysed by phosphomannomutase: algC (CAURIC_08935), CAURIC_09125.
3. D-Mannose 1-phosphate <=> GDP-mannose. GTP + D-Mannose 1-phosphate <=> Diphosphate + GDP-mannose (R00885, EC 2.7.7.13). Catalysed by mannose-1-phosphate guanylyltransferase: hddC (CAURIC_08955).

## Reaction sequence 4
1. alpha-D-Galactose => alpha-D-Galactose 1-phosphate. ATP + alpha-D-Galactose <=> ADP + alpha-D-Galactose 1-phosphate (R01092, EC 2.7.1.6). Catalysed by galactokinase: galK (CAURIC_01980).
2. alpha-D-Galactose 1-phosphate <=> UDP-alpha-D-galactose. UDP-glucose + alpha-D-Galactose 1-phosphate <=> D-Glucose 1-phosphate + UDP-alpha-D-galactose (R00955, EC 2.7.7.12). Catalysed by UDPglucose--hexose-1-phosphate uridylyltransferase: galT (CAURIC_01975).

## Reaction sequence 5
1. UDP-glucose <=> UDP-alpha-D-galactose (R00291, EC 5.1.3.2). Catalysed by UDP-glucose 4-epimerase: lnpD (CAURIC_01310).
2. UDP-alpha-D-galactose <=> UDP-alpha-D-galactofuranose (R00505, EC 5.4.99.9). Catalysed by UDP-galactopyranose mutase: glf (CAURIC_00990).

## Further reactions
- UDP-glucose => UDP-glucuronate. UDP-glucose + H2O + 2 NAD+ <=> UDP-glucuronate + 2 NADH + 2 H+ (R00286, EC 1.1.1.22). Catalysed by UDPglucose 6-dehydrogenase: tuaD (CAURIC_01305).
- N-Acetyl-D-glucosamine => N-Acetyl-D-glucosamine 6-phosphate. Protein N(pi)-phospho-L-histidine + N-Acetyl-D-glucosamine <=> Protein histidine + N-Acetyl-D-glucosamine 6-phosphate (R05199, EC 2.7.1.193). Catalysed by sugar PTS system EIIA component: crr (CAURIC_01475).
- Chitobiose => N-Acetyl-D-glucosamine. Chitobiose + H2O <=> 2 N-Acetyl-D-glucosamine (R00022, EC 3.2.1.52). Catalysed by beta-N-acetylhexosaminidase: nagZ (CAURIC_01240).
- N-Acetylmuramate => N-Acetylmuramic acid 6-phosphate. N-Acetylmuramate + Protein N(pi)-phospho-L-histidine <=> N-Acetylmuramic acid 6-phosphate + Protein histidine (R08559, EC 2.7.1.192). Catalysed by sugar PTS system EIIA component: crr.
- alpha-D-Glucose 6-phosphate <=> beta-D-Fructose 6-phosphate (R02740, EC 5.3.1.9). Catalysed by glucose-6-phosphate isomerase: pgi (CAURIC_02730).
- alpha-D-Glucose 6-phosphate <=> D-Fructose 6-phosphate (R13199, EC 5.3.1.9). Catalysed by glucose-6-phosphate isomerase: pgi.
- D-Glucose 1-phosphate <=> ADP-glucose. ATP + D-Glucose 1-phosphate <=> Diphosphate + ADP-glucose (R00948, EC 2.7.7.27). Catalysed by glucose-1-phosphate adenylyltransferase: glgC (CAURIC_07465).
- D-Glucose 1-phosphate => dTDP-glucose. dTTP + D-Glucose 1-phosphate <=> Diphosphate + dTDP-glucose (R02328, EC 2.7.7.24). Catalysed by glucose-1-phosphate thymidylyltransferase: rmlA (CAURIC_10100).
- UDP-L-arabinose <=> UDP-L-arabinofuranose (R09009, EC 5.4.99.9). Catalysed by UDP-galactopyranose mutase: glf.
- D-Glucose => alpha-D-Glucose 6-phosphate. Protein N(pi)-phospho-L-histidine + D-Glucose <=> Protein histidine + alpha-D-Glucose 6-phosphate (R02738, EC 2.7.1.199). Catalysed by sugar PTS system EIIA component: crr.

This pathway is Amino sugar and nucleotide sugar metabolism - Corynebacterium auriscanis.
KEGG pathway caus00520
Class: Metabolism > Glycan biosynthesis and metabolism

## Modules complete in this genome
- UDP-Glc biosynthesis, Glc => UDP-Glc (M00549)
- UDP-Gal biosynthesis, Gal => UDP-Gal (M00554)
- UDP-GlcNAc biosynthesis, prokaryotes, Fru-6P => UDP-GlcNAc (M00909)
- UDP-MurNAc biosynthesis, Fru-6P => UDP-MurNAc (M00995)
- UDP-Galf biosynthesis, UDP-Glc => UDP-Galf (M01004)
- GDP-Man biosynthesis, Fru-6P => GDP-Man (M01000)
